Ectoine biosynthesis in Nitratireductor indicus C115

Class: Amine and polyamine biosynthesis. Proteins placed by automatic annotation (unreviewed entries).

Sub-pathway: L-ectoine from L-aspartate 4-semialdehyde
Step 1 of 3: diaminobutyrate--2-oxoglutarate transaminase (EC 2.6.1.76). Genes: NA8A_12975 (K2P3L5)
  L-2,4-diaminobutanoate + 2-oxoglutarate = L-aspartate 4-semialdehyde + L-glutamate [RHEA:11160]
Step 2 of 3: diaminobutyrate acetyltransferase (EC 2.3.1.178). Genes: ectA (NA8A_12980, K2PLJ5)
  L-2,4-diaminobutanoate + acetyl-CoA = (2S)-4-acetamido-2-aminobutanoate + CoA + H(+) [RHEA:16901]
Step 3 of 3: ectoine synthase (EC 4.2.1.108). Genes: ectC (NA8A_12970, K2NRI5)
  (2S)-4-acetamido-2-aminobutanoate = L-ectoine + H2O [RHEA:17281]
